Ubiquinone and other terpenoid-quinone biosynthesis - Osmerus eperlanus (European smelt)
KEGG pathway oep00130
Organism: Osmerus eperlanus (European smelt) (Eukaryotes > Animals > Fishes > other Teleostei)
Derived from the reference map by orthology, which does not show that the pathway is active here.
Class: Metabolism > Metabolism of cofactors and vitamins

[Ubiquinone biosynthesis, eukaryotes, 4-hydroxybenzoate + polyprenyl-PP => ubiquinone (module M00128, complete in this genome)]
Step 1: 4-Hydroxybenzoate + all-trans-Polyprenyl diphosphate => 4-Hydroxy-3-polyprenylbenzoate. all-trans-Polyprenyl diphosphate + 4-Hydroxybenzoate <=> 4-Hydroxy-3-polyprenylbenzoate + Diphosphate (R05000, EC 2.5.1.39). Catalysed by 4-hydroxybenzoate polyprenyltransferase: coq2 (134011876).
Step 2: 4-Hydroxy-3-polyprenylbenzoate => 3,4-Dihydroxy-5-polyprenylbenzoate. 4-Hydroxy-3-polyprenylbenzoate + 2 Reduced [2Fe-2S] ferredoxin + Oxygen + 2 H+ <=> 3,4-Dihydroxy-5-polyprenylbenzoate + 2 Oxidized [2Fe-2S] ferredoxin + H2O (R08770, EC 1.14.15.45). Catalysed by 4-hydroxy-3-polyprenylbenzoate 5-hydroxylase / 2-methoxy-6-polyprenylphenol 4-hydroxylase: coq6 (134026935).
Step 3: 3,4-Dihydroxy-5-polyprenylbenzoate => 3-Methoxy-4-hydroxy-5-polyprenylbenzoate. 3,4-Dihydroxy-5-polyprenylbenzoate + S-Adenosyl-L-methionine <=> 3-Methoxy-4-hydroxy-5-polyprenylbenzoate + S-Adenosyl-L-homocysteine (R08771, EC 2.1.1.114). Catalysed by polyprenyldihydroxybenzoate methyltransferase / 3-demethylubiquinol 3-O-methyltransferase: coq3 (134023200).
Step 4: 3-Methoxy-4-hydroxy-5-polyprenylbenzoate => 2-Polyprenyl-6-methoxyphenol. 3-Methoxy-4-hydroxy-5-polyprenylbenzoate <=> 2-Polyprenyl-6-methoxyphenol + CO2 (R08772, EC 4.1.1.130). Catalysed by 4-hydroxy-3-methoxy-5-polyprenylbenzoate decarboxylase: coq4 (134038908).
Step 5: 2-Polyprenyl-6-methoxyphenol => 2-Methoxy-6-all-trans-polyprenyl-1,4-benzoquinol. 2-Polyprenyl-6-methoxyphenol + 2 Reduced [2Fe-2S] ferredoxin + Oxygen + 2 H+ <=> 2-Methoxy-6-all-trans-polyprenyl-1,4-benzoquinol + 2 Oxidized [2Fe-2S] ferredoxin + H2O (R13426, EC 1.14.15.46). Catalysed by 4-hydroxy-3-polyprenylbenzoate 5-hydroxylase / 2-methoxy-6-polyprenylphenol 4-hydroxylase: coq6.
Step 6: 2-Methoxy-6-all-trans-polyprenyl-1,4-benzoquinol => 5-Methoxy-2-methyl-3-(all-trans-polyprenyl)benzene-1,4-diol. S-Adenosyl-L-methionine + 2-Methoxy-6-all-trans-polyprenyl-1,4-benzoquinol <=> S-Adenosyl-L-homocysteine + 5-Methoxy-2-methyl-3-(all-trans-polyprenyl)benzene-1,4-diol (R09737, EC 2.1.1.201). Catalysed by 2-methoxy-6-polyprenyl-1,4-benzoquinol methylase: coq5 (134011868).
Step 7: 5-Methoxy-2-methyl-3-(all-trans-polyprenyl)benzene-1,4-diol <=> 2-Polyprenyl-3-methyl-6-methoxy-1,4-benzoquinone. Reaction R13456. No gene is listed for this step.
Step 8: 2-Polyprenyl-3-methyl-6-methoxy-1,4-benzoquinone => 2-Polyprenyl-3-methyl-5-hydroxy-6-methoxy-1,4-benzoquinone. 2-Polyprenyl-3-methyl-6-methoxy-1,4-benzoquinone + NADH + Oxygen <=> 2-Polyprenyl-3-methyl-5-hydroxy-6-methoxy-1,4-benzoquinone + NAD+ + H2O (R13408, EC 1.14.13.253). Catalysed by 3-demethoxyubiquinone 3-hydroxylase (NADH): coq7 (134008636), 134036665.
Step 9: 2-Polyprenyl-3-methyl-5-hydroxy-6-methoxy-1,4-benzoquinone <=> Ubiquinone. 2-Polyprenyl-3-methyl-5-hydroxy-6-methoxy-1,4-benzoquinone + S-Adenosyl-L-methionine <=> Ubiquinone + S-Adenosyl-L-homocysteine (R08781, EC 2.1.1.64). Catalysed by polyprenyldihydroxybenzoate methyltransferase / 3-demethylubiquinol 3-O-methyltransferase: coq3.

[Further reactions]
Phylloquinol => Vitamin K1 epoxide. Gla protein + Vitamin K1 epoxide + H2O <=> Gla protein precursor + Phylloquinol + CO2 + Oxygen (R05144, EC 4.1.1.90). Catalysed by vitamin K-dependent gamma-carboxylase: ggcx (134034110).
Vitamin K1 epoxide => Phylloquinone. Phylloquinone + Oxidized dithiothreitol + H2O <=> Vitamin K1 epoxide + Dithiothreitol (R03511, EC 1.17.4.4). Catalysed by vitamin-K-epoxide reductase (warfarin-sensitive): vkorc1 (134030881), vkorc1l1 (134040131).
Menaquinol => 2,3-Epoxymenaquinone. 2,3-Epoxymenaquinone + Gla protein + H2O <=> Menaquinol + Gla protein precursor + CO2 + Oxygen (R09991, EC 4.1.1.90). Catalysed by vitamin K-dependent gamma-carboxylase: ggcx.
2,3-Epoxymenaquinone => Menaquinone. 2,3-Epoxymenaquinone + Dithiothreitol <=> Menaquinone + Oxidized dithiothreitol + H2O (R09992, EC 1.17.4.4). Catalysed by vitamin-K-epoxide reductase (warfarin-sensitive): vkorc1, vkorc1l1.
L-Tyrosine => 3-(4-Hydroxyphenyl)pyruvate. L-Tyrosine + 2-Oxoglutarate <=> 3-(4-Hydroxyphenyl)pyruvate + L-Glutamate (R00734, EC 2.6.1.5). Catalysed by tyrosine aminotransferase: tat (134020888).
2-Hexaprenyl-3-methyl-5-hydroxy-6-methoxy-1,4-benzoquinone => Ubiquinone. 2-Hexaprenyl-3-methyl-5-hydroxy-6-methoxy-1,4-benzoquinone + S-Adenosyl-L-methionine <=> Ubiquinone-6 + S-Adenosyl-L-homocysteine (R02175, EC 2.1.1.64). Catalysed by polyprenyldihydroxybenzoate methyltransferase / 3-demethylubiquinol 3-O-methyltransferase: coq3.
S-Adenosyl-L-methionine + 3-Demethylubiquinone-9 <=> S-Adenosyl-L-homocysteine + Ubiquinone-9 (R07235, EC 2.1.1.64). Catalysed by polyprenyldihydroxybenzoate methyltransferase / 3-demethylubiquinol 3-O-methyltransferase: coq3.
2-Polyprenyl-6-methoxyphenol + Oxygen <=> 2-Polyprenyl-6-methoxy-1,4-benzoquinone + H2O (R08773, EC 1.14.13.-). Catalysed by 4-hydroxy-3-polyprenylbenzoate 5-hydroxylase / 2-methoxy-6-polyprenylphenol 4-hydroxylase: coq6.
2-Polyprenyl-6-methoxy-1,4-benzoquinone + S-Adenosyl-L-methionine <=> 2-Polyprenyl-3-methyl-6-methoxy-1,4-benzoquinone + S-Adenosyl-L-homocysteine (R08774). Catalysed by 2-methoxy-6-polyprenyl-1,4-benzoquinol methylase: coq5.

[Modules complete in this genome]
Ubiquinone biosynthesis, eukaryotes, 4-hydroxybenzoate + polyprenyl-PP => ubiquinone (M00128)
